Organism: Homo sapiens
Evidence: text mining, prediction, high-throughput screens or automatic expansion of pathway diagrams; not curated as such by hand

Text-mined or predicted regulation:
Transcription factors without a cited paper, each regulates transcription of [this gene product]: ADNP, ELF1, HSF1, NFYA, NFYB, PAX8, TFAP2A, USF2, ZKSCAN1, ZNF92 [ReMap, DoRothEA confidence D]; CEBPA, CTCF, E2F1, EGR1, ETS1, FOS, FOXA1, HIF1A, HNF4A, SPI1, TFAP2C [PAZAR, DoRothEA confidence D]; EBF1, EP300, TCF12, ZEB1 [ENCODE-distal]; RFX5 [ENCODE-proximal, ReMap, DoRothEA confidence D]; THAP1 [HOCOMOCO, ReMap, DoRothEA confidence C]

Intercellular roles and location: intracellular, receptor, transmembrane

Target: MAST3
Identifier: O60307
Protein name: Microtubule-associated serine/threonine-protein kinase 3